Pathway: Glycolysis / Gluconeogenesis - Polynucleobacter ibericus
KEGG pathway piu00010
Organism: Polynucleobacter ibericus (Prokaryotes > Bacteria > Betaproteobacteria > Polynucleobacter)
The steps and any description are KEGG's general ones. This genome's genes are matched to them by orthology.
Class: Metabolism > Carbohydrate metabolism

Gluconeogenesis, oxaloacetate => fructose-6P (module M00003, complete in this genome)
1) Oxaloacetate => Phosphoenolpyruvate. GTP + Oxaloacetate <=> GDP + Phosphoenolpyruvate + CO2 (R00431, EC 4.1.1.32). Catalysed by phosphoenolpyruvate carboxykinase (GTP): AOC20_09675. Alternatively: ITP + Oxaloacetate <=> IDP + Phosphoenolpyruvate + CO2 (R00726, EC 4.1.1.32). Catalysed by phosphoenolpyruvate carboxykinase (GTP): AOC20_09675.
2) Phosphoenolpyruvate <=> 2-Phospho-D-glycerate. 2-Phospho-D-glycerate <=> Phosphoenolpyruvate + H2O (R00658, EC 4.2.1.11). Catalysed by enolase 1/2/3: eno (AOC20_04695).
3) 2-Phospho-D-glycerate <=> 3-Phospho-D-glycerate (R01518, EC 5.4.2.11). Catalysed by 2,3-bisphosphoglycerate-dependent phosphoglycerate mutase: gpmA (AOC20_09035); 2,3-bisphosphoglycerate-dependent phosphoglycerate mutase: AOC20_09505.
4) 3-Phospho-D-glycerate <=> 3-Phospho-D-glyceroyl phosphate. ATP + 3-Phospho-D-glycerate <=> ADP + 3-Phospho-D-glyceroyl phosphate (R01512, EC 2.7.2.3). Catalysed by phosphoglycerate kinase: AOC20_08415.
5) 3-Phospho-D-glyceroyl phosphate <=> D-Glyceraldehyde 3-phosphate. D-Glyceraldehyde 3-phosphate + Orthophosphate + NAD+ <=> 3-Phospho-D-glyceroyl phosphate + NADH + H+ (R01061, EC 1.2.1.12). Catalysed by glyceraldehyde 3-phosphate dehydrogenase (phosphorylating): gap (AOC20_01215).
6) D-Glyceraldehyde 3-phosphate <=> Glycerone phosphate (R01015, EC 5.3.1.1). Catalysed by triosephosphate isomerase (TIM): AOC20_05140.
7) Glycerone phosphate + D-Glyceraldehyde 3-phosphate <=> D-Fructose 1,6-bisphosphate. D-Fructose 1,6-bisphosphate <=> Glycerone phosphate + D-Glyceraldehyde 3-phosphate (R01068, EC 4.1.2.13). Catalysed by fructose-bisphosphate aldolase, class II: AOC20_08405.
8) D-Fructose 1,6-bisphosphate => D-Fructose 6-phosphate. D-Fructose 1,6-bisphosphate + H2O <=> D-Fructose 6-phosphate + Orthophosphate (R00762, EC 3.1.3.11). Catalysed by fructose-1,6-bisphosphatase I: AOC20_06495.

Pyruvate oxidation, pyruvate => acetyl-CoA (module M00307, complete in this genome)
1) Pyruvate + Thiamin diphosphate => 2-(alpha-Hydroxyethyl)thiamine diphosphate. Pyruvate + Thiamin diphosphate <=> 2-(alpha-Hydroxyethyl)thiamine diphosphate + CO2 (R00014, EC 1.2.4.1). Catalysed by pyruvate dehydrogenase E1 component: aceE (AOC20_03580).
2) 2-(alpha-Hydroxyethyl)thiamine diphosphate + Enzyme N6-(lipoyl)lysine <=> [Dihydrolipoyllysine-residue acetyltransferase] S-acetyldihydrolipoyllysine + Thiamin diphosphate (R03270, EC 1.2.4.1). Catalysed by pyruvate dehydrogenase E1 component: aceE.
3) [Dihydrolipoyllysine-residue acetyltransferase] S-acetyldihydrolipoyllysine <=> Acetyl-CoA + Enzyme N6-(dihydrolipoyl)lysine. Acetyl-CoA + Enzyme N6-(dihydrolipoyl)lysine <=> CoA + [Dihydrolipoyllysine-residue acetyltransferase] S-acetyldihydrolipoyllysine (R02569, EC 2.3.1.12). Catalysed by pyruvate dehydrogenase E2 component (dihydrolipoyllysine-residue acetyltransferase): aceF (AOC20_03585).
* Alternative to steps 1-3: Pyruvate => Acetyl-CoA. Pyruvate + CoA + NAD+ <=> Acetyl-CoA + CO2 + NADH + H+ (R00209, EC 1.2.1.104). Catalysed by pyruvate dehydrogenase E1 component: aceE; dihydrolipoyl dehydrogenase: lpdA (AOC20_03590), lpdA (AOC20_04105); pyruvate dehydrogenase E2 component (dihydrolipoyllysine-residue acetyltransferase): aceF.
4) Enzyme N6-(dihydrolipoyl)lysine <=> Enzyme N6-(lipoyl)lysine. Enzyme N6-(dihydrolipoyl)lysine + NAD+ <=> Enzyme N6-(lipoyl)lysine + NADH + H+ (R07618, EC 1.8.1.4). Catalysed by dihydrolipoyl dehydrogenase: lpdA.

Glycolysis (Embden-Meyerhof pathway), glucose => pyruvate (module M00001, partly present)
1) alpha-D-Glucose => alpha-D-Glucose 6-phosphate. Reaction R01786 or R02189 or R09085. No gene is listed for this step.
2) alpha-D-Glucose 6-phosphate <=> D-Fructose 6-phosphate (R13199, EC 5.3.1.9). Catalysed by glucose-6-phosphate isomerase: pgi (AOC20_05365).
3) D-Fructose 6-phosphate => D-Fructose 1,6-bisphosphate. Reaction R00756 or R05805. No gene is listed for this step.
4) D-Fructose 1,6-bisphosphate <=> Glycerone phosphate + D-Glyceraldehyde 3-phosphate. Reaction R01068 (AOC20_08405), as in step 7 of module M00003.
5) Glycerone phosphate <=> D-Glyceraldehyde 3-phosphate. Reaction R01015 (AOC20_05140), as in step 6 of module M00003.
6) D-Glyceraldehyde 3-phosphate <=> 3-Phospho-D-glyceroyl phosphate. Reaction R01061 (gap), as in step 5 of module M00003.
7) 3-Phospho-D-glyceroyl phosphate <=> 3-Phospho-D-glycerate. Reaction R01512 (AOC20_08415), as in step 4 of module M00003.
8) 3-Phospho-D-glycerate <=> 2-Phospho-D-glycerate. Reaction R01518 (gpmA, AOC20_09505), as in step 3 of module M00003.
9) 2-Phospho-D-glycerate <=> Phosphoenolpyruvate. Reaction R00658 (eno), as in step 2 of module M00003.
10) Phosphoenolpyruvate => Pyruvate. ATP + Pyruvate <=> ADP + Phosphoenolpyruvate (R00200, EC 2.7.1.40). Catalysed by pyruvate kinase: pyk (AOC20_08410).

Further reactions
* alpha-D-Glucose 6-phosphate <=> beta-D-Glucose 6-phosphate (R02739, EC 5.3.1.9). Catalysed by glucose-6-phosphate isomerase: pgi.
* alpha-D-Glucose 6-phosphate <=> beta-D-Fructose 6-phosphate (R02740, EC 5.3.1.9). Catalysed by glucose-6-phosphate isomerase: pgi.
* Pyruvate <=> Phosphoenolpyruvate. ATP + Pyruvate + H2O <=> AMP + Phosphoenolpyruvate + Orthophosphate (R00199, EC 2.7.9.2). Catalysed by pyruvate, water dikinase: ppsA (AOC20_02705).
* Acetate => Acetyl-CoA. ATP + Acetate + CoA <=> AMP + Diphosphate + Acetyl-CoA (R00235, EC 6.2.1.1). Catalysed by acetyl-CoA synthetase: acs (AOC20_05630).
* D-Glucose 1-phosphate <=> alpha-D-Glucose 6-phosphate (R00959, EC 5.4.2.2). Catalysed by phosphomannomutase / phosphoglucomutase: AOC20_05380.

Modules complete in this genome
* Glycolysis, core module involving three-carbon compounds (M00002)
* Gluconeogenesis, oxaloacetate => fructose-6P (M00003)
* Pyruvate oxidation, pyruvate => acetyl-CoA (M00307)
